One subsystem of AGORA2 Coprococcus eutactus ERR1022346, a genome-scale metabolic model of Coprococcus eutactus ERR1022346, version 2.01: 11 reactions and 10 genes.

reaction | equation | compartment | EC | gene rule | PMID
adenylsuccinate lyase | N6-(1,2-Dicarboxyethyl)-AMP <=> AMP + Fumarate | cytosol | 4.3.2.2 | ERR1022346.contigs.RAST.CDS.1156 | -
adenylosuccinate lyase | (S)-2-[5-Amino-1-(5-phospho-D-ribosyl)imidazole-4-carboxamido]succinate <=> 5-Amino-1-(5-Phospho-D-ribosyl)imidazole-4-carboxamide + Fumarate | cytosol | 4.3.2.2 | ERR1022346.contigs.RAST.CDS.1156 | -
Phosphoribosylaminoimidazolecarboxamide Formyltransferase | 10-Formyltetrahydrofolate + 5-Amino-1-(5-Phospho-D-ribosyl)imidazole-4-carboxamide <=> 5-Formamido-1-(5-phospho-D-ribosyl)imidazole-4-carboxamide + 5,6,7,8-Tetrahydrofolate | cytosol | 2.1.2.3 | ERR1022346.contigs.RAST.CDS.2247 and ERR1022346.contigs.RAST.CDS.2247 | -
IMP Cyclohydrolase | H2O + IMP <=> 5-Formamido-1-(5-phospho-D-ribosyl)imidazole-4-carboxamide | cytosol | 2.1.2.3, 3.5.4.10 | ERR1022346.contigs.RAST.CDS.2247 and ERR1022346.contigs.RAST.CDS.2247 | -
Glutamine Phosphoribosyldiphosphate Amidotransferase | L-glutamine + H2O + 5-Phospho-alpha-D-ribose 1-diphosphate => L-glutamate + Diphosphate + 5-Phospho-beta-D-ribosylamine | cytosol | 2.4.2.14 | ERR1022346.contigs.RAST.CDS.1158 or ERR1022346.contigs.RAST.CDS.347 | -
phosphoribosylglycinamide synthetase | ATP + Glycine + 5-Phospho-beta-D-ribosylamine => ADP + N1-(5-Phospho-D-ribosyl)glycinamide + H+ + phosphate | cytosol | 6.3.4.13 | ERR1022346.contigs.RAST.CDS.729 | -
phosphoribosylglycinamide formyltransferase, irreversible | 10-Formyltetrahydrofolate + N1-(5-Phospho-D-ribosyl)glycinamide => N2-Formyl-N1-(5-phospho-D-ribosyl)glycinamide + H+ + 5,6,7,8-Tetrahydrofolate | cytosol | 2.1.2.2 | ERR1022346.contigs.RAST.CDS.730 | -
Phosphoribosylformylglycinamidine Synthase | ATP + N2-Formyl-N1-(5-phospho-D-ribosyl)glycinamide + L-glutamine + H2O => ADP + 2-(Formamido)-N1-(5-phospho-D-ribosyl)acetamidine + L-glutamate + H+ + phosphate | cytosol | 6.3.5.3 | ERR1022346.contigs.RAST.CDS.2632 and unknown gene and ERR1022346.contigs.RAST.CDS.2632 | -
phosphoribosylaminoimidazole synthase | ATP + 2-(Formamido)-N1-(5-phospho-D-ribosyl)acetamidine => ADP + 5-amino-1-(5-phospho-D-ribosyl)imidazole + 2 H+ + phosphate | cytosol | 6.3.3.1 | ERR1022346.contigs.RAST.CDS.731 | -
Phosphoribosylaminoimidazole carboxylase | 5-amino-1-(5-phospho-D-ribosyl)imidazole + ATP + Bicarbonate => 5-amino-1-(5-phospho-D-ribosyl)imidazole-4-carboxylate + ADP + H+ + phosphate | cytosol | 4.1.1.21 | ERR1022346.contigs.RAST.CDS.740 and unknown gene | -
phosphoribosylaminoimidazolesuccinocarboxamide synthase | 5-amino-1-(5-phospho-D-ribosyl)imidazole-4-carboxylate + L-aspartate + ATP => (S)-2-[5-Amino-1-(5-phospho-D-ribosyl)imidazole-4-carboxamido]succinate + ADP + H+ + phosphate | cytosol | 6.3.2.6 | ERR1022346.contigs.RAST.CDS.655 | -

Genes: ERR1022346.contigs.RAST.CDS.1156, ERR1022346.contigs.RAST.CDS.2247, ERR1022346.contigs.RAST.CDS.740, ERR1022346.contigs.RAST.CDS.730, ERR1022346.contigs.RAST.CDS.1158, ERR1022346.contigs.RAST.CDS.347, ERR1022346.contigs.RAST.CDS.729, ERR1022346.contigs.RAST.CDS.731, ERR1022346.contigs.RAST.CDS.655, ERR1022346.contigs.RAST.CDS.2632

Subsystem: Purine synthesis